Organism: Calycomorphotria hydatis. Proteins placed by automatic annotation (unreviewed entries).

Sub-pathway: adenosylcobalamin from cob(II)yrinate a,c-diamide
Step 2 of 7: corrinoid adenosyltransferase (EC 2.5.1.17). Genes: V22_29480 (A0A517TBE1)
  2 cob(II)alamin + reduced [electron-transfer flavoprotein] + 2 ATP = 2 adenosylcob(III)alamin + 2 triphosphate + oxidized [electron-transfer flavoprotein] + 3 H(+) [RHEA:28671]
  2 cob(II)yrinate a,c diamide + reduced [electron-transfer flavoprotein] + 2 ATP = 2 adenosylcob(III)yrinate a,c-diamide + 2 triphosphate + oxidized [electron-transfer flavoprotein] + 3 H(+) [RHEA:11528]

Pathway: adenosylcobalamin biosynthesis (cofactor biosynthesis) in Calycomorphotria hydatis.
